Pyruvate metabolism - Fibrobacter succinogenes
KEGG pathway fsu00620
Organism: Fibrobacter succinogenes (Prokaryotes > Bacteria > Fibrobacterota > Fibrobacter)
Derived from the reference map by orthology, which does not show that the pathway is active here.
Class: Metabolism > Carbohydrate metabolism

Phosphate acetyltransferase-acetate kinase pathway, acetyl-CoA => acetate (module M00579, complete in this genome)
1. Acetyl-CoA <=> Acetyl phosphate. Acetyl-CoA + Orthophosphate <=> CoA + Acetyl phosphate (R00230, EC 2.3.1.8). Catalysed by phosphate acetyltransferase: Fisuc_1325.
2. Acetyl phosphate <=> Acetate. ATP + Acetate <=> ADP + Acetyl phosphate (R00315, EC 2.7.2.1). Catalysed by acetate kinase: Fisuc_1495.

Further reactions
- Pyruvate <=> Acetyl-CoA. 2 Reduced ferredoxin + Acetyl-CoA + CO2 + 2 H+ <=> 2 Oxidized ferredoxin + Pyruvate + CoA (R01196, EC 1.2.7.1). Catalysed by pyruvate-ferredoxin/flavodoxin oxidoreductase: Fisuc_2881.
- Pyruvate <=> Acetyl-CoA. Pyruvate + CoA + Oxidized flavodoxin <=> Acetyl-CoA + CO2 + Reduced flavodoxin (R10866, EC 1.2.8.1). Catalysed by pyruvate-ferredoxin/flavodoxin oxidoreductase: Fisuc_2881.
- (S)-Malate <=> Pyruvate + CO2. (S)-Malate + NADP+ <=> Pyruvate + CO2 + NADPH + H+ (R00216, EC 1.1.1.40). Catalysed by malate dehydrogenase (oxaloacetate-decarboxylating)(NADP+): Fisuc_0790.
- Oxaloacetate <=> (S)-Malate. (S)-Malate + NAD+ <=> Oxaloacetate + NADH + H+ (R00342, EC 1.1.1.37). Catalysed by malate dehydrogenase: Fisuc_2615.
- Acetyl-CoA + Formate <=> Pyruvate. Acetyl-CoA + Formate <=> CoA + Pyruvate (R00212, EC 2.3.1.54). Catalysed by formate C-acetyltransferase: Fisuc_1044.
- Acetate <=> Acetyl adenylate. ATP + Acetate <=> Diphosphate + Acetyl adenylate (R00316, EC 6.2.1.1). Catalysed by acetyl-CoA synthetase: Fisuc_3031.
- Acetyl adenylate <=> Acetyl-CoA. Acetyl adenylate + CoA <=> AMP + Acetyl-CoA (R00236, EC 6.2.1.1). Catalysed by acetyl-CoA synthetase: Fisuc_3031.
- Pyruvate => Oxaloacetate. ATP + Pyruvate + HCO3- <=> ADP + Orthophosphate + Oxaloacetate (R00344, EC 6.4.1.1). Catalysed by pyruvate carboxylase subunit B: Fisuc_0845.
- Acetate <=> Acetyl-CoA. Succinyl-CoA + Acetate <=> Acetyl-CoA + Succinate (R10343, EC 2.8.3.18). Catalysed by succinyl-CoA:acetate CoA-transferase: Fisuc_1594.
- Acetyl-CoA => alpha-Isopropylmalate. alpha-Isopropylmalate + CoA <=> Acetyl-CoA + 3-Methyl-2-oxobutanoic acid + H2O (R01213, EC 2.3.3.13). Catalysed by 2-isopropylmalate synthase: Fisuc_2358, Fisuc_2757.
- Oxaloacetate <=> Phosphoenolpyruvate. GTP + Oxaloacetate <=> GDP + Phosphoenolpyruvate + CO2 (R00431, EC 4.1.1.32). Catalysed by phosphoenolpyruvate carboxykinase (GTP): Fisuc_2949.
- Oxaloacetate <=> Phosphoenolpyruvate. ITP + Oxaloacetate <=> IDP + Phosphoenolpyruvate + CO2 (R00726, EC 4.1.1.32). Catalysed by phosphoenolpyruvate carboxykinase (GTP): Fisuc_2949.
- Oxaloacetate => Pyruvate. Oxaloacetate + 2 Sodium cation <=> Pyruvate + CO2 + 2 Sodium cation (R12212, EC 7.2.4.2). Catalysed by carboxybiotin decarboxylase: Fisuc_1599.
- (S)-Malate <=> Fumarate. (S)-Malate <=> Fumarate + H2O (R01082, EC 4.2.1.2). Catalysed by fumarate hydratase, class I: Fisuc_0391; fumarate hydratase subunit alpha: Fisuc_2662; fumarate hydratase subunit beta: Fisuc_2664.
- Acetaldehyde <=> Acetate. Acetaldehyde + NAD+ + H2O <=> Acetate + NADH + H+ (R00710, EC 1.2.1.3). Catalysed by aldehyde dehydrogenase (NAD+): Fisuc_3100.
- (R)-S-Lactoylglutathione => (R)-Lactate. (R)-S-Lactoylglutathione + H2O <=> Glutathione + (R)-Lactate (R01736, EC 3.1.2.6). Catalysed by hydroxyacylglutathione hydrolase: Fisuc_0763.
- (R)-S-Lactoylglutathione <=> Methylglyoxal. (R)-S-Lactoylglutathione <=> Glutathione + Methylglyoxal (R02530, EC 4.4.1.5). Catalysed by lactoylglutathione lyase: Fisuc_1449.

Compounds on the reference map, across all species
Pyruvate; Acetyl-CoA; Acetate; Oxaloacetate; Succinate; Formate; Thiamin diphosphate; Phosphoenolpyruvate; Malonyl-CoA; Acetaldehyde; Fumarate; (S)-Malate; (S)-Lactate; Acetyl phosphate; (R)-Lactate; Acetoacetyl-CoA; (S)-Lactaldehyde; Ethanol; Methylglyoxal; (R)-Lactaldehyde; (R)-2-Hydroxybutane-1,2,4-tricarboxylate; (R)-2-Ethylmalate; alpha-Isopropylmalate; Acetylenedicarboxylate; (R)-S-Lactoylglutathione; 2-Hydroxyethylenedicarboxylate; 2-(alpha-Hydroxyethyl)thiamine diphosphate; Acetyl adenylate; 2-Propylmalate; Enzyme N6-(lipoyl)lysine; Enzyme N6-(dihydrolipoyl)lysine; [Dihydrolipoyllysine-residue acetyltransferase] S-acetyldihydrolipoyllysine

Modules complete in this genome
- Phosphate acetyltransferase-acetate kinase pathway, acetyl-CoA => acetate (M00579)
- Pyruvate oxidation, pyruvate => acetyl-CoA (M00307)

Related pathways
- Glycolysis / Gluconeogenesis; Citrate cycle (TCA cycle); Fatty acid biosynthesis; Alanine, aspartate and glutamate metabolism; Glycine, serine and threonine metabolism; Valine, leucine and isoleucine biosynthesis; Lysine biosynthesis; Glyoxylate and dicarboxylate metabolism; Propanoate metabolism; Butanoate metabolism; Nicotinate and nicotinamide metabolism
